Oxidative phosphorylation - Paenibacillus xylanexedens
KEGG pathway pxl00190
Organism: Paenibacillus xylanexedens (Prokaryotes > Bacteria > Bacilli > Paenibacillus)
Genes are placed on KEGG's reference pathway by orthology. The organism may not use every step.
Class: Metabolism > Energy metabolism

Reactions:
  Succinate + Quinone => Fumarate + Hydroquinone. Quinone + Succinate <=> Hydroquinone + Fumarate (R02164, EC 1.3.5.1). Catalysed by succinate dehydrogenase flavoprotein subunit: BS614_28105; succinate dehydrogenase iron-sulfur subunit: BS614_28100; succinate dehydrogenase cytochrome b subunit: BS614_28110.

Other genes on the map:
  BS614_01650: pyridine nucleotide-disulfide oxidoreductase [K03885; EC 1.6.5.9]
  BS614_28270: FAD-dependent oxidoreductase [K03885; EC 1.6.5.9]
  BS614_22450: 2Fe-2S ferredoxin [K03886; EC 7.1.1.8]
  BS614_22445: cytochrome b6 [K03887; EC 7.1.1.8]
  BS614_22440: menaquinol-cytochrome C reductase [K03888; EC 7.1.1.8]
  BS614_16180: protoheme IX farnesyltransferase [K02257; EC 2.5.1.141]
  BS614_17505: protoheme IX farnesyltransferase [K02257; EC 2.5.1.141]
  BS614_29395: cytochrome o ubiquinol oxidase subunit IV [K02300]
  BS614_06625: cytochrome C oxidase subunit IV [K02277; EC 7.1.1.9]
  BS614_06620: cytochrome (ubi)quinol oxidase subunit III [K02276; EC 7.1.1.9]
  BS614_06615: cytochrome c oxidase subunit I [K02274; EC 7.1.1.9]
  BS614_06610: cytochrome c oxidase subunit II [K02275; EC 7.1.1.9]
  BS614_12780: cytochrome C oxidase subunit II [K02275; EC 7.1.1.9]
  BS614_28450: heme A synthase [K02259; EC 1.17.99.9]
  BS614_29405: cytochrome ubiquinol oxidase subunit I [K02827; EC 7.1.1.5]
  BS614_29400: cytochrome o ubiquinol oxidase subunit III [K02299]
  BS614_29410: cytochrome ubiquinol oxidase subunit II [K02297; EC 7.1.1.3]
  BS614_01280: cytochrome ubiquinol oxidase subunit I [K00425; EC 7.1.1.7]
  BS614_18875: cytochrome ubiquinol oxidase subunit I [K00425; EC 7.1.1.7]
  BS614_29240: cytochrome ubiquinol oxidase subunit I [K00425; EC 7.1.1.7]
  BS614_01275: cytochrome d ubiquinol oxidase subunit II [K00426; EC 7.1.1.7]
  BS614_18880: cytochrome D ubiquinol oxidase subunit II [K00426; EC 7.1.1.7]
  BS614_29235: cytochrome D ubiquinol oxidase subunit II [K00426; EC 7.1.1.7]
  BS614_00210: F0F1 ATP synthase subunit alpha [K02111; EC 7.1.2.2, 7.2.2.1]
  BS614_00200: F0F1 ATP synthase subunit beta [K02112; EC 7.1.2.2, 7.2.2.1]
  BS614_00205: F0F1 ATP synthase subunit gamma [K02115]
  BS614_00215: ATP synthase F1 subunit delta [K02113]
  BS614_00195: F0F1 ATP synthase subunit epsilon [K02114]
  BS614_00230: ATP synthase F0 subunit A [K02108]
  BS614_00220: ATP synthase F0 subunit B [K02109]
  BS614_00225: F0F1 ATP synthase subunit C [K02110]
  BS614_16535: manganese-dependent inorganic pyrophosphatase [K15986; EC 3.6.1.1]
  BS614_03775: pyrophosphatase PpaX [K06019; EC 3.6.1.1]
  BS614_28310: RNA degradosome polyphosphate kinase [K00937; EC 2.7.4.1]

Modules complete in this genome:
  Cytochrome bc1 complex respiratory unit (M00151)
  Cytochrome c oxidase, prokaryotes (M00155)
  F-type ATPase, prokaryotes and chloroplasts (M00157)
